AGORA2 Raoultella planticola ATCC 33531: Plant polysaccharide degradation
Organism: Raoultella planticola ATCC 33531
5 reactions and 4 genes.

- Water + Stachyose <=> D-Galactose + Raffinose in the cytosol. a-galactosidase (stachyose) (EC 3.2.1.22), encoded by g.242501.CDS.452 or g.242501.CDS.567.
- Water + Raffinose => D-Galactose + Sucrose in the cytosol. Raffinose galactohydrolase (EC 3.2.1.22), encoded by g.242501.CDS.452 or g.242501.CDS.567.
- Water + Sucrose => D-Fructose + D-glucose in the cytosol. sucrose hydrolyzing enzyme (EC 3.2.1.26), no gene assigned.
- Water + Raffinose => D-Fructose + Melibiose in the cytosol. raffinose hydrolyzing enzyme (EC 3.2.1.26), encoded by g.242501.CDS.1804 or g.242501.CDS.4823.
- Water + Melibiose => D-Galactose + D-glucose in the cytosol. a-galactosidase (melibiose) (EC 3.2.1.22), encoded by g.242501.CDS.452 or g.242501.CDS.567.

Genes: g.242501.CDS.452, g.242501.CDS.567, g.242501.CDS.1804, g.242501.CDS.4823